# Biotin metabolism - Carlito syrichta (Philippine tarsier)
KEGG pathway csyr00780
Organism: Carlito syrichta (Philippine tarsier) (Eukaryotes > Animals > Mammals > Primates)
The steps and any description are KEGG's general ones. This genome's genes are matched to them by orthology.
Class: Metabolism > Metabolism of cofactors and vitamins

Biotin (vitamin H or vitamin B7) is the essential cofactor of biotin-dependent carboxylases, such as pyruvate carboxylase and acetyl-CoA carboxylase. Mammals cannot synthesize biotin, while in bacteria, fungi, and plants it is synthesized from pimelate thioester through different pathways. In E. coli and many organisms, pimelate thioester is derived from malonyl-ACP. The pathway starts with the methylation to malonyl-ACP methyl ester, followed by the fatty acid chain elongation cycle to form pimeloyl-ACP methyl ester, which is then demethylated to form pimeloyl-ACP. Pimeloyl-ACP is converted to biotin through the final four steps in the biotin bicyclic ring assembly, which are conserved among biotin-producing organisms. In B. subtilis, biotin is derived from pimeloyl-ACP formed by oxidative cleavage of long-chain acyl-ACPs. Some bacteria synthesize biotin from pimeloyl-CoA derived from pimelate. Biotin is covalently attached to biotin-dependent carboxylase by biotin protein ligase, also known as holocarboxylase synthase in mammals, to form an active holocarboxylase. After degradation of the biotinylated carboxylase into biocytin, it is further degraded by biotinidase to release free biotin, which is recycled in holocarboxylase synthesis. Biotin is catabolized by beta-oxidation of the valeric acid side chain or oxidation of sulfur in the heterocyclic ring.

Reactions:
Malonyl-[acp] methyl ester => 3-Ketoglutaryl-[acp] methyl ester. Malonyl-[acp] methyl ester + Malonyl-[acyl-carrier protein] <=> 3-Ketoglutaryl-[acp] methyl ester + CO2 + Acyl-carrier protein (R10115, EC 2.3.1.179). Catalysed by 3-oxoacyl-[acyl-carrier-protein] synthase II: OXSM (103261668).
Glutaryl-[acp] methyl ester => 3-Ketopimeloyl-[acp] methyl ester. Glutaryl-[acp] methyl ester + Malonyl-[acyl-carrier protein] <=> 3-Ketopimeloyl-[acp] methyl ester + CO2 + Acyl-carrier protein (R10119, EC 2.3.1.179). Catalysed by 3-oxoacyl-[acyl-carrier-protein] synthase II: OXSM.
Biotin => Biotinyl-5'-AMP. ATP + Biotin <=> Diphosphate + Biotinyl-5'-AMP (R01074, EC 6.3.4.10, 6.3.4.11, 6.3.4.15, 6.3.4.9). Catalysed by biotin---protein ligase: HLCS (103254137).
Biotinyl-5'-AMP => Holo-[carboxylase]. Biotinyl-5'-AMP + Apo-[carboxylase] <=> AMP + Holo-[carboxylase] (R05145, EC 6.3.4.10, 6.3.4.11, 6.3.4.15, 6.3.4.9). Catalysed by biotin---protein ligase: HLCS.
Biocytin => L-Lysine + Biotin. Biocytin + H2O <=> Biotin + L-Lysine (R01077, EC 3.5.1.12). Catalysed by biotinidase: BTD (103249273).
